Glyoxylate cycle in Calditerricola satsumensis

Class: Carbohydrate metabolism. Proteins placed by automatic annotation (unreviewed entries).

Sub-pathway: (S)-malate from isocitrate
Step 2 of 2: malate synthase (EC 2.3.3.9). Genes: GCM10007043_23070 (A0A8J3BEP4)
  glyoxylate + acetyl-CoA + H2O = (S)-malate + CoA + H(+) [RHEA:18181]
